Flp/Tad pili in Conexibacter woesei DSM 14684

Genome GCF_000025265.1 (Actinomycetota); 4 of 12 orthologous groups present.

- CpaB, Flp/Tad pilus assembly protein CpaB/RcpC (COG3745): CWOE_RS18965 (WP_012935255.1, 230 aa)
- CpaF, Flp/Tad pilus assembly ATPase CpaF/TadA (COG4962): CWOE_RS18940 (WP_236262124.1, 472 aa)
- TadB, Flp/Tad pilus assembly platform protein TadB (COG4965): CWOE_RS18935 (WP_012935249.1, 281 aa)
- TadC, Flp/Tad pilus assembly platform protein TadC (COG2064): CWOE_RS18930 (WP_012935248.1, 275 aa)
Not found in this genome: CpaA (COG4960), CpaC (COG4964), CpaE (COG4963), Flp (COG3847), RcpB (COG6008), TadD (COG5010), TadE (COG4961), TadF (COG6007)
